2339233.3 (emmamglass/ProbioticsAndWomensHealth): beta-Alanine metabolism
Organism: Enterobacter chuandaensis
10 reactions and 13 genes.
The model file names no subsystems; reactions are grouped by the subsystem or pathway that their identifiers have in BiGG, VMH, KEGG or MetaCyc, so a group may be only a fragment of its pathway.
Identifiers like ecls:LI67_015505 are KEGG genes, often of other species, which seem to stand in for this genome's matching genes.

reaction | equation | compartment | EC | gene rule | PMID
Primary-Amine Oxidase | 1,3-Propanediamine + H2O + O2 => 3-Aminopropanal + NH3 + H2O2 | cytosol | 1.4.3.21, 1.4.3.22, 1.4.3.6 | ecls:LI67_015505 | -
3-aminopropanal:NAD+ oxidoreductase | H2O + NAD + 3-Aminopropanal <=> NADH + 2 H+ + beta-Alanine | cytosol | 1.2.1.-, 1.2.1.19, 1.2.1.3 | ebg:FAI37_03795 | -
3-Aminopropanoate:2-oxoglutarate aminotransferase | 2-Oxoglutarate + beta-Alanine <=> L-Glutamate + 3-Oxopropanoate | cytosol | 2.6.1.19, 2.6.1.55 | ebg:FAI37_05215 | -
3-Oxopropanoate:NAD+ oxidoreductase (decarboxylating, | NAD + CoA + 3-Oxopropanoate <=> NADH + CO2 + Acetyl-CoA | cytosol | 1.2.1.18, 1.2.1.27 | eau:DI57_02845 | -
3-Oxopropanoate:NADP+ oxidoreductase (decarboxylating, | NADP + CoA + 3-Oxopropanoate <=> NADPH + CO2 + Acetyl-CoA | cytosol | 1.2.1.18 | eau:DI57_02845 | -
Pantoate:Beta-Alanine Ligase (Amp-Forming) | ATP + beta-Alanine + Pantoate => PPi + AMP + 2 H+ + PAN | cytosol | 6.3.2.1 | eau:DI57_14705 | -
L-Aspartate 1-Carboxy-Lyase (Beta-Alanine-Forming) | L-Aspartate + H+ => beta-Alanine + CO2 | cytosol | 4.1.1.11, 4.1.1.15 | eec:EcWSU1_00749 | -
3-Hydroxypropionyl-CoA hydro-lyase | 3-Hydroxypropanoyl-CoA <=> H2O + Acrylyl-CoA | cytosol | 4.2.1.116, 4.2.1.17 | ebg:FAI37_18920 or ebg:FAI37_07840 or ebg:FAI37_13370 or dex:HWD60_13890 or sei:SPC_4090 | -
Propanoyl-Coa:(Acceptor) 2,3-Oxidoreductase | Acrylyl-CoA + FADH2 => FAD + Propionyl-CoA | cytosol | 1.3.99.3 | rop:ROP_26640 | -
Malonyl-CoA Decarboxylase | H+ + Malonyl-CoA => CO2 + Acetyl-CoA | cytosol | 4.1.1.9 | sme:SMa0151 | -